A KEGG organism pathway
Organism: Actinomyces oris (Prokaryotes > Bacteria > Actinomycetota > Actinomyces)
Projected from a reference pathway through KEGG orthologs, so not all of it need apply to this organism.

Genes:
- AXE84_08000: DNA-directed RNA polymerase subunit beta [K03043; EC 2.7.7.6]
- AXE84_08005: DNA-directed RNA polymerase subunit beta' [K03046; EC 2.7.7.6]
- AXE84_02010: DNA-directed RNA polymerase subunit alpha [K03040; EC 2.7.7.6]
- AXE84_10880: DNA-directed RNA polymerase subunit omega [K03060; EC 2.7.7.6]

This pathway is RNA polymerase - Actinomyces oris.
KEGG pathway aos03020
Class: Genetic Information Processing > Transcription
